Lipopolysaccharide biosynthesis in Parabacteroides distasonis ERR1022462
Subsystem of AGORA2 Parabacteroides distasonis ERR1022462, a genome-scale metabolic model of Parabacteroides distasonis ERR1022462, version 2.01. It holds 30 reactions and 12 genes.
Reactions are grouped by the subsystem they have in other AGORA2 strains.

- D-Arabinose 5-phosphate + Water + Phosphoenolpyruvate ⇌ 3-Deoxy-D-manno-octulosonate 8-phosphate + hydrogenphosphate in the cytoplasm. 3-deoxy-D-manno-octulosonic-acid 8-phosphate synthease, reversible (EC 2.5.1.55), encoded by ERR1022462.contigs.RAST.CDS.675. MetaNetX MNXR3176.
- Water + 3-Deoxy-D-manno-octulosonate 8-phosphate → 3-Deoxy-D-manno-2-octulosonate + hydrogenphosphate in the cytoplasm. 3-deoxy-manno-octulosonate-8-phosphatase (EC 3.1.3.45), encoded by ERR1022462.contigs.RAST.CDS.2810. MetaNetX MNXR3175.
- CTP + 3-Deoxy-D-manno-2-octulosonate → CMP-3-deoxy-D-manno-octulosonate + Diphosphate in the cytoplasm. 3-deoxy-manno-octulosonate cytidylyltransferase (EC 2.7.7.38), encoded by ERR1022462.contigs.RAST.CDS.986 or ERR1022462.contigs.RAST.CDS.2388. MetaNetX MNXR69298.
- CMP-3-deoxy-D-manno-octulosonate + KDO-lipid IV(A) ⇌ CMP + proton + KDO(2)-lipid IV(A) in the cytoplasm. 3-deoxy-D-manno-octulosonic acid transferase (EC 2.4.99.13), encoded by ERR1022462.contigs.RAST.CDS.3105. MetaNetX MNXR3620.
- Dodecanoyl-ACP (n-C12:0ACP) + KDO(2)-lipid IV(A) → acyl carrier protein + KDO(2)-lipid IV(A) with laurate in the cytoplasm. Endotoxin Synthesis (lauroyl transferase) (EC 2.3.1.-), encoded by ERR1022462.contigs.RAST.CDS.508. MetaNetX MNXR37169.
- KDO(2)-lipid IV(A) with laurate + Myristoyl-ACP (n-C14:0ACP) → acyl carrier protein + KDO(2)-lipid (A) in the cytoplasm. Endotoxin Synthesis (myristoyl transferase) (EC 2.3.1.-), no gene assigned. MetaNetX MNXR26675.
- ADP-L-glycero-D-manno-heptose + KDO(2)-lipid (A) → ADP + proton + heptosyl-kdo2-lipidA in the cytoplasm. heptosyltransferase I (LPS core synthesis) (EC 2.4.1.-), no gene assigned. MetaNetX MNXR2941.
- ADP-L-glycero-D-manno-heptose + heptosyl-kdo2-lipidA → ADP + proton + heptosyl-heptosyl-kdo2-lipidA in the cytoplasm. heptosyltransferase II (LPS core synthesis) (EC 2.4.1.-), no gene assigned. MetaNetX MNXR2942.
- ATP + heptosyl-heptosyl-kdo2-lipidA → ADP + proton + phospho-heptosyl-heptosyl-kdo2-lipidA in the cytoplasm. LPS heptose kinase I (LPS core synthesis) (EC 2.7.1.166), no gene assigned. MetaNetX MNXR69227.
- ADP-L-glycero-D-manno-heptose + phospho-heptosyl-heptosyl-kdo2-lipidA → ADP + proton + heptosyl-phospho-heptosyl-heptosyl-kdo2-lipidA in the cytoplasm. heptosyltransferase III (LPS core synthesis) (EC 2.4.1.-), no gene assigned. MetaNetX MNXR83108.
- ATP + heptosyl-phospho-heptosyl-heptosyl-kdo2-lipidA → ADP + proton + phospho-heptosyl-phospho-heptosyl-heptosyl-kdo2-lipidA in the cytoplasm. LPS heptose kinase II (LPS core synthesis) (EC 2.7.1.167), no gene assigned. MetaNetX MNXR69228.
- CMP-3-deoxy-D-manno-octulosonate + phospho-heptosyl-phospho-heptosyl-heptosyl-kdo2-lipidA → CMP + proton + kdo-phospho-heptosyl-phospho-heptosyl-heptosyl-kdo2-lipidA in the cytoplasm. 3-deoxy-D-manno-octulosonic acid transferase III (LPS core biosynthesis) (EC 2.4.99.12), no gene assigned. MetaNetX MNXR69478.
- dTDP-L-rhamnose + kdo-phospho-heptosyl-phospho-heptosyl-heptosyl-kdo2-lipidA → dTDP + proton + inner core oligosaccharide lipid A (E coli) in the cytoplasm. rhamnosyltransferase I (LPS core biosynthesis) (EC 2.4.1.-), no gene assigned. MetaNetX MNXR94267.
- inner core oligosaccharide lipid A (E coli) + UDPglucose → glucosyl-inner core oligosaccharide lipid A + proton + UDP in the cytoplasm. glucosyltransferase I (LPS core synthesis) (EC 2.4.1.-), no gene assigned. MetaNetX MNXR94192.
- glucosyl-inner core oligosaccharide lipid A + UDPglucose → galactosyl-glucosyl-inner core oligosaccharide lipid A + proton + UDP in the cytoplasm. galactosyltransferase I (LPS core synthesis) (EC 2.4.1.-), no gene assigned. MetaNetX MNXR69104.
- galactosyl-glucosyl-inner core oligosaccharide lipid A + UDPglucose → glucosyl-galactosyl-glucosyl-inner core oligosaccharide lipid A + proton + UDP in the cytoplasm. glucosyltransferase II (LPS core synthesis) (EC 2.4.1.-), no gene assigned. MetaNetX MNXR69158.
- glucosyl-galactosyl-glucosyl-inner core oligosaccharide lipid A + UDPglucose → glucosyl-glucosyl-galactosyl-glucosyl-inner core oligosaccharide lipid A + proton + UDP in the cytoplasm. glucosyltransferase III (LPS core synthesis) (EC 2.4.1.-), no gene assigned. MetaNetX MNXR69159.
- ADP-L-glycero-D-manno-heptose + glucosyl-glucosyl-galactosyl-glucosyl-inner core oligosaccharide lipid A → ADP + core oligosaccharide lipid A + proton in the cytoplasm. heptosyltransferase IV (LPS core synthesis) (EC 2.4.1.56), no gene assigned. MetaNetX MNXR83109.
- CMP-3-deoxy-D-manno-octulosonate + 2,3,23-Tetrakis(beta-hydroxymyristoyl)-D-glucosaminyl-1,6-beta-D-glucosamine 1,4-bisphosphate → CMP + proton + KDO-lipid IV(A) in the cytoplasm. 3-deoxy-D-manno-octulosonic acid transferase (EC 2.4.99.12), encoded by ERR1022462.contigs.RAST.CDS.3105. MetaNetX MNXR3619.
- Sedoheptulose 7-phosphate ⇌ D-Glycero-D-manno-heptose 7-phosphate in the cytoplasm. sedoheptulose 7-phosphate isomerase (reversible) (EC 5.3.1.-), no gene assigned. MetaNetX MNXR19002.
- ATP + D-Glycero-D-manno-heptose 7-phosphate → ADP + D-Glycero-D-manno-heptose 1,7-bisphosphate + proton in the cytoplasm. D-glycero-D-manno-heptose 7-phosphate kinase (EC 2.7.1.167, 2.7.7.70), no gene assigned. MetaNetX MNXR58824.
- D-Glycero-D-manno-heptose 1,7-bisphosphate + Water → D-Glycero-D-manno-heptose 1-phosphate + hydrogenphosphate in the cytoplasm. D-glycero-D-manno-heptose 1,7-bisphosphate phosphatase (EC 3.1.3.82, 3.1.3.83), no gene assigned. MetaNetX MNXR2786.
- ATP + D-Glycero-D-manno-heptose 1-phosphate + proton → ADP-D-glycero-D-manno-heptose + Diphosphate in the cytoplasm. D-glycero-D-manno-hepose 1-phosphate adenyltransferase (EC 2.7.1.167, 2.7.7.70), no gene assigned. MetaNetX MNXR74523.
- ADP-D-glycero-D-manno-heptose → ADP-L-glycero-D-manno-heptose in the cytoplasm. ADP-D-glycero-D-manno-heptose epimerase (EC 5.1.3.20), no gene assigned. MetaNetX MNXR74422.
- dTDP-4-dehydro-6-deoxy-L-mannose(2-) + proton + Nicotinamide adenine dinucleotide phosphate - reduced ⇌ dTDP-L-rhamnose + Nicotinamide adenine dinucleotide phosphate in the cytoplasm. dTDP-4-dehydrorhamnose reductase, reversible (EC 1.1.1.133), encoded by ERR1022462.contigs.RAST.CDS.2492 or ERR1022462.contigs.RAST.CDS.2570. MetaNetX MNXR69950.
- Water + UDP-3-O-(3-hydroxytetradecanoyl)-N-acetylglucosamine → Acetate + UDP-3-O-(3-hydroxytetradecanoyl)-D-glucosamine in the cytoplasm. UDP-3-O-acetylglucosamine deacetylase (EC 3.5.1.108), no gene assigned. MetaNetX MNXR56025.
- (R)-3-Hydroxytetradecanoyl-[acyl-carrier protein] + UDP-3-O-(3-hydroxytetradecanoyl)-D-glucosamine → acyl carrier protein + proton + UDP-2,3-bis(3-hydroxytetradecanoyl)glucosamine in the cytoplasm. UDP-3-O-(3-hydroxymyristoyl)glucosamine acyltransferase (EC 2.3.1.191), encoded by ERR1022462.contigs.RAST.CDS.2141. MetaNetX MNXR38093.
- 2,3-Bis(3-hydroxytetradecanoyl)-beta-D-glucosaminyl 1-phosphate + UDP-2,3-bis(3-hydroxytetradecanoyl)glucosamine → proton + Lipid A Disaccharide + UDP in the cytoplasm. Lipid A disaccaride synthase (EC 2.4.1.182), encoded by ERR1022462.contigs.RAST.CDS.2382. MetaNetX MNXR55674.
- ATP + Lipid A Disaccharide → ADP + proton + 2,3,23-Tetrakis(beta-hydroxymyristoyl)-D-glucosaminyl-1,6-beta-D-glucosamine 1,4-bisphosphate in the cytoplasm. Tetraacyldisaccharide 4kinase (EC 2.7.1.130), encoded by ERR1022462.contigs.RAST.CDS.86. MetaNetX MNXR5010.
- Water + UDP-2,3-bis(3-hydroxytetradecanoyl)glucosamine → 2 proton + 2,3-Bis(3-hydroxytetradecanoyl)-beta-D-glucosaminyl 1-phosphate + UMP in the cytoplasm. UDP-sugar hydrolase (EC 3.6.1.45), encoded by ERR1022462.contigs.RAST.CDS.2426. MetaNetX MNXR5314.